Nucleotide Salvage Pathway in Rhodococcus aetherivorans IcdP1
Subsystem of EMBL GEMs Rhodococcus aetherivorans IcdP1, a genome-scale metabolic model of Rhodococcus aetherivorans IcdP1. It holds 91 reactions and 60 genes.
The model file names no subsystems; reactions are grouped by the subsystem or pathway that their identifiers have in BiGG, VMH, KEGG or MetaCyc, so a group may be only a fragment of its pathway.

1. Adenylate kinase, EC 2.7.4.3
   AMP + ATP <-> 2 ADP  (cytosol)
   Genes: OCS65_RS10585 [WP_006947168_1]

2. Adentylate kinase (GTP), EC 2.7.4.4
   AMP + GTP <-> ADP + GDP  (cytosol)
   Genes: OCS65_RS10585 [WP_006947168_1]

3. Adenylate cyclase, EC 4.6.1.1
   ATP -> CAMP + Diphosphate  (cytosol)
   Genes: OCS65_RS13785 [WP_006943787_1] or WP_043799585.1 or WP_050035670.1 or WP_082120315.1

4. 3',5'-cyclic-nucleotide phosphodiesterase, EC 3.1.4.53
   CAMP + H2O -> AMP + H+  (cytosol)

5. ATP amine hydrolysis (spontaneous), EC 3.5.4.18
   ATP + H+ + H2O -> ITP + Ammonium  (cytosol)
   Genes: none (spontaneous)

6. Adentylate kinase (ITP)
   AMP + ITP <-> ADP + IDP  (cytosol)
   Genes: OCS65_RS10585 [WP_006947168_1]

7. Nucleoside-triphosphatase (ITP), EC 3.6.1.5
   H2O + ITP -> H+ + IDP + Phosphate  (cytosol)
   Genes: rsgA [WP_006942701_1]

8. Nucleoside triphosphate pyrophosphorylase (itp), EC 3.6.1.8
   H2O + ITP -> H+ + IMP + Diphosphate  (cytosol)
   Genes: WP_037201609.1

9. 5'-nucleotidase (IMP), EC 3.1.3.5
   H2O + IMP -> Inosine + Phosphate  (cytosol)
   Genes: surE [WP_006946475_1]

10. Inosine hydrolase, EC 3.2.2.8
   H2O + Inosine -> Hypoxanthine + D-Ribose  (cytosol)
   Genes: WP_029541357.1

11. Hypoxanthine dehydrogenase, EC 1.17.1.4
   H2O + Hypoxanthine + Nicotinamide adenine dinucleotide -> H+ + Nicotinamide adenine dinucleotide - reduced + Xanthine  (cytosol)
   Genes: OCS65_RS02630 [WP_006944119_1] or WP_050036123.1

12. Purine-nucleoside phosphorylase (Xanthosine), EC 2.4.2.1
   Phosphate + Xanthosine <-> Alpha-D-Ribose 1-phosphate + Xanthine  (cytosol)
   Genes: WP_029544695.1

13. Purine-nucleoside phosphorylase (Adenosine), EC 2.4.2.1
   Adenosine + Phosphate <-> Adenine + Alpha-D-Ribose 1-phosphate  (cytosol)
   Genes: WP_029544695.1

14. Adenine deaminase, EC 3.5.4.2
   Adenine + H+ + H2O -> Hypoxanthine + Ammonium  (cytosol)
   Genes: OCS65_RS05515 [WP_006941448_1]

15. Hypoxanthine phosphoribosyltransferase (Hypoxanthine), EC 2.4.2.8
   Hypoxanthine + 5-Phospho-alpha-D-ribose 1-diphosphate -> IMP + Diphosphate  (cytosol)
   Genes: hpt [WP_006930428_1]

16. Purine-nucleoside phosphorylase (Inosine), EC 2.4.2.15
   Inosine + Phosphate <-> Hypoxanthine + Alpha-D-Ribose 1-phosphate  (cytosol)
   Genes: WP_029544695.1

17. Purine-nucleoside phosphorylase (Deoxyinosine), EC 2.4.2.4
   Deoxyinosine + Phosphate <-> 2-Deoxy-D-ribose 1-phosphate + Hypoxanthine  (cytosol)
   Genes: WP_029544695.1

18. Purine-nucleoside phosphorylase (Deoxyadenosine), EC 2.4.2.1
   Deoxyadenosine + Phosphate <-> 2-Deoxy-D-ribose 1-phosphate + Adenine  (cytosol)
   Genes: WP_029544695.1

19. Purine-nucleoside phosphorylase (Deoxyguanosine), EC 2.4.2.4
   Deoxyguanosine + Phosphate <-> 2-Deoxy-D-ribose 1-phosphate + Guanine  (cytosol)
   Genes: WP_029544695.1

20. Thymidine phosphorylase, EC 2.4.2.4
   Phosphate + Thymidine <-> 2-Deoxy-D-ribose 1-phosphate + Thymine  (cytosol)
   Genes: WP_050036394.1

21. Guanine deaminase, EC 3.5.4.3
   Guanine + H+ + H2O -> Ammonium + Xanthine  (cytosol)
   Genes: OCS65_RS02590 [WP_006944138_1]

22. Xanthine dehydrogenase, EC 1.17.1.4
   H2O + Nicotinamide adenine dinucleotide + Xanthine -> H+ + Nicotinamide adenine dinucleotide - reduced + Urate  (cytosol)
   Genes: OCS65_RS02630 [WP_006944119_1] or OCS65_RS28015 [WP_043798771_1] or WP_050036123.1

23. Purine-nucleoside phosphorylase (Guanosine), EC 2.4.2.15
   Guanosine + Phosphate <-> Guanine + Alpha-D-Ribose 1-phosphate  (cytosol)
   Genes: WP_029544695.1

24. Adenine phosphoribosyltransferase, EC 2.4.2.8
   Adenine + 5-Phospho-alpha-D-ribose 1-diphosphate -> AMP + Diphosphate  (cytosol)
   Genes: WP_043798151.1

25. Cytosine deaminase, EC 3.5.4.1
   Cytosine + H+ + H2O -> Ammonium + Uracil  (cytosol)
   Genes: WP_006944474.1 or OCS65_RS16180 [WP_029543547_1]

26. Pyrimidine oxygenase
   H+ + Nicotinamide adenine dinucleotide - reduced + O2 + Uracil -> Nicotinamide adenine dinucleotide + Ureidoacrylate peracid  (cytosol)
   Genes: (WP_050034983.1 and WP_082120304.1) or (WP_050036149.1 and WP_082120304.1)

27. Peroxyureidoacrylate hydrolase, EC 3.5.1.110
   H2O + Ureidoacrylate peracid -> Carbamate + H+ + Peroxyaminoacrylate  (cytosol)
   Genes: WP_050035402.1

28. Carbamate deaminase, EC 4.2.1.104
   Carbamate + 2 H+ -> CO2 + Ammonium  (cytosol)
   Genes: none (spontaneous)

29. Peroxyaminoacrylate reductase
   Nicotinamide adenine dinucleotide - reduced + Peroxyaminoacrylate -> 3-Aminoacrylate + H2O + Nicotinamide adenine dinucleotide  (cytosol)

30. 3-aminoacrylate hydrolase, EC 3.5.1.-
   3-Aminoacrylate + H+ + H2O -> Malonate semialdehyde + Ammonium  (cytosol)
   Genes: WP_082120175.1

31. Uracil phosphoribosyltransferase, EC 2.4.2.9
   5-Phospho-alpha-D-ribose 1-diphosphate + Uracil -> Diphosphate + UMP  (cytosol)
   Genes: pyrR [WP_006937623_1] or upp [WP_050035488_1]

32. 5'-nucleotidase (UMP), EC 3.1.3.5
   H2O + UMP -> Phosphate + Uridine  (cytosol)
   Genes: surE [WP_006946475_1]

33. Uridine kinase  ATPUridine, EC 2.7.1.48
   ATP + Uridine -> ADP + H+ + UMP  (cytosol)

34. UMP kinase, EC 2.7.4.4
   ATP + UMP <-> ADP + UDP  (cytosol)
   Genes: WP_006936747.1 or pyrH [WP_006937445_1]

35. Cytidylate kinase (CMP), EC 2.7.4.25
   ATP + CMP <-> ADP + CDP  (cytosol)
   Genes: WP_006936747.1

36. Nucleoside-diphosphate kinase (ATP:CDP), EC 2.7.4.6
   ATP + CDP <-> ADP + CTP  (cytosol)
   Genes: ndk [WP_006937234_1]

37. Nucleoside-triphosphatase (CTP), EC 3.6.1.5
   CTP + H2O -> CDP + H+ + Phosphate  (cytosol)
   Genes: rsgA [WP_006942701_1]

38. Ribonucleoside-diphosphate reductase (CDP), EC 1.17.4.1
   CDP + Reduced thioredoxin -> DCDP + H2O + Oxidized thioredoxin  (cytosol)
   Genes: trxA [WP_006934442_1] or WP_050035316.1 or WP_050035688.1 or (WP_006940540.1 and WP_043798885.1)

39. Cytidylate kinase (dCMP), EC 2.7.4.25
   ATP + DCMP <-> ADP + DCDP  (cytosol)
   Genes: WP_006936747.1

40. Nucleoside-diphosphate kinase (ATP:dCDP), EC 2.7.4.6
   ATP + DCDP <-> ADP + DCTP  (cytosol)
   Genes: ndk [WP_006937234_1]

41. DCTP deaminase, EC 3.5.4.13
   DCTP + H+ + H2O -> DUTP + Ammonium  (cytosol)
   Genes: dcd [WP_006947585_1]

42. DUTP diphosphatase, EC 3.6.1.23
   DUTP + H2O -> DUMP + H+ + Diphosphate  (cytosol)
   Genes: dut [WP_029543411_1]

43. 5'-nucleotidase (dUMP), EC 3.1.3.89
   DUMP + H2O -> Deoxyuridine + Phosphate  (cytosol)
   Genes: surE [WP_006946475_1]

44. Deoxyuridine kinase (ATP:Deoxyuridine), EC 2.7.1.21
   ATP + Deoxyuridine -> ADP + DUMP + H+  (cytosol)

45. Thymidylate synthase, EC 2.1.1.45
   DUMP + 5,10-Methylenetetrahydrofolate -> 7,8-Dihydrofolate + DTMP  (cytosol)
   Genes: thyX [WP_006948294_1] or WP_050035570.1 or WP_050036290.1

46. DTMP kinase, EC 2.7.4.9
   ATP + DTMP <-> ADP + DTDP  (cytosol)
   Genes: WP_006942663.1

47. Nucleoside-diphosphate kinase (ATP:dTDP), EC 2.7.4.6
   ATP + DTDP <-> ADP + DTTP  (cytosol)
   Genes: ndk [WP_006937234_1]

48. Nucleoside triphosphate pyrophosphorylase (dttp), EC 3.6.1.19
   DTTP + H2O -> DTMP + H+ + Diphosphate  (cytosol)
   Genes: OCS65_RS21590 [WP_050034786_1]

49. 5'-nucleotidase (dTMP), EC 3.1.3.89
   DTMP + H2O -> Phosphate + Thymidine  (cytosol)
   Genes: surE [WP_006946475_1]

50. Nucleoside-diphosphate kinase (ATP:dUDP), EC 2.7.4.6
   ATP + DUDP <-> ADP + DUTP  (cytosol)
   Genes: ndk [WP_006937234_1]

51. Nucleoside triphosphate pyrophosphorylase (dctp), EC 3.6.1.65
   DCTP + H2O -> DCMP + H+ + Diphosphate  (cytosol)
   Genes: WP_029544399.1 or WP_044475771.1 or OCS65_RS21590 [WP_050034786_1]

52. 5'-nucleotidase (dCMP), EC 3.1.3.89
   DCMP + H2O -> Deoxycytidine + Phosphate  (cytosol)
   Genes: surE [WP_006946475_1]

53. Nucleoside triphosphate pyrophosphorylase (ctp), EC 3.6.1.8
   CTP + H2O -> CMP + H+ + Diphosphate  (cytosol)
   Genes: WP_029544399.1 or WP_044475771.1 or OCS65_RS21590 [WP_050034786_1]

54. Diguanylate cyclase
   2 GTP -> 2 Diphosphate + Cyclic diguanosine monophosphate  (cytosol)
   Genes: OCS65_RS22745 [WP_006936087_1] or OCS65_RS11420 [WP_006939563_1] or WP_006944975.1 or OCS65_RS21410 [WP_029542170_1] or WP_043802950.1 or WP_050034324.1

55. GTP diphosphohydrolase, EC 3.6.1.5
   GTP + 2 H2O -> GMP + 2 H+ + 2 Phosphate  (cytosol)
   Genes: OCS65_RS16415 [WP_006941018_1]

56. Guanylate kinase (GMP:ATP), EC 2.7.4.8
   ATP + GMP <-> ADP + GDP  (cytosol)
   Genes: WP_082120242.1

57. 5'-nucleotidase (GMP), EC 3.1.3.5
   GMP + H2O -> Guanosine + Phosphate  (cytosol)
   Genes: surE [WP_006946475_1]

58. GTP amine hydrolysis (spontaneous)
   GTP + H+ + H2O -> Ammonium + XTP  (cytosol)
   Genes: none (spontaneous)

59. Nucleoside triphosphate pyrophosphorylase (xtp), EC 3.6.1.66
   H2O + XTP -> H+ + Diphosphate + Xanthosine 5'-phosphate  (cytosol)
   Genes: WP_037201609.1

60. 5'-nucleotidase (XMP), EC 3.1.3.5
   H2O + Xanthosine 5'-phosphate -> Phosphate + Xanthosine  (cytosol)
   Genes: surE [WP_006946475_1]

61. Linear diguanylate phosphodiesterase
   H2O + 5-Phosphoguanylyl(3->5)guanosine -> 2 GMP + H+  (cytosol)

62. Nucleoside-diphosphate kinase (ATP:GDP), EC 2.7.4.6
   ATP + GDP <-> ADP + GTP  (cytosol)
   Genes: ndk [WP_006937234_1]

63. Nucleoside-diphosphate kinase (ATP:UDP), EC 2.7.4.6
   ATP + UDP <-> ADP + UTP  (cytosol)
   Genes: ndk [WP_006937234_1]

64. Nucleoside triphosphate pyrophosphorylase (utp), EC 3.6.1.8
   H2O + UTP -> H+ + Diphosphate + UMP  (cytosol)
   Genes: OCS65_RS21590 [WP_050034786_1]

65. Ribonucleoside-triphosphate reductase (UTP) (flavodoxin)
   UTP + Flavodoxin (reduced) - obsolete -> DUTP + H2O + Flavodoxin (oxidized) - obsolete  (cytosol)

66. Nicotinate-nucleotide adenylyltransferase, EC 2.7.7.18
   ATP + H+ + Nicotinate D-ribonucleotide <-> Deamino-NAD+ + Diphosphate  (cytosol)
   Genes: WP_080688406.1

67. 5'-nucleotidase (CMP), EC 3.1.3.91
   CMP + H2O -> Cytidine + Phosphate  (cytosol)
   Genes: surE [WP_006946475_1]

68. Cytidine deaminase, EC 3.5.4.5
   Cytidine + H+ + H2O -> Ammonium + Uridine  (cytosol)
   Genes: OCS65_RS11085 [WP_044476117_1]

69. 5'-nucleotidase (AMP), EC 3.1.3.5
   AMP + H2O -> Adenosine + Phosphate  (cytosol)
   Genes: surE [WP_006946475_1]

70. Adenosine deaminase, EC 3.5.4.4
   Adenosine + H+ + H2O -> Inosine + Ammonium  (cytosol)
   Genes: WP_050034879.1 or WP_050035495.1

71. Adenosine kinase, EC 2.7.1.74
   Adenosine + ATP -> ADP + AMP + H+  (cytosol)
   Genes: OCS65_RS13335 [WP_006947778_1]

72. Nucleoside-triphosphatase (GTP), EC 3.6.5.6
   GTP + H2O -> GDP + H+ + Phosphate  (cytosol)
   Genes: rsgA [WP_006942701_1]

73. Nucleoside triphosphate pyrophosphorylase (gtp), EC 3.6.1.8
   GTP + H2O -> GMP + H+ + Diphosphate  (cytosol)
   Genes: OCS65_RS21590 [WP_050034786_1]

74. Nucleoside triphosphate pyrophosphorylase (atp), EC 3.6.1.8
   ATP + H2O -> AMP + H+ + Diphosphate  (cytosol)
   Genes: OCS65_RS21590 [WP_050034786_1]

75. Nucleoside triphosphate tripolyhydrolase
   GTP + H2O -> Guanosine + Inorganic triphosphate  (cytosol)
   Genes: OCS65_RS12790 [WP_006947621_1]

76. Ribonucleoside-diphosphate reductase (ADP), EC 1.17.4.1
   ADP + Reduced thioredoxin -> DADP + H2O + Oxidized thioredoxin  (cytosol)
   Genes: trxA [WP_006934442_1] or WP_050035316.1 or WP_050035688.1

77. Deoxyadenylate kinase, EC 2.7.4.3
   ATP + DAMP <-> ADP + DADP  (cytosol)
   Genes: WP_029546788.1

78. Nucleoside-diphosphate kinase (ATP:dADP), EC 2.7.4.6
   ATP + DADP <-> ADP + DATP  (cytosol)
   Genes: ndk [WP_006937234_1]

79. DATP amine hydrolysis (spontaneous)
   DATP + H+ + H2O -> DITP + Ammonium  (cytosol)
   Genes: none (spontaneous)

80. Nucleoside triphosphate pyrophosphorylase (ditp), EC 3.6.1.66
   DITP + H2O -> DIMP + H+ + Diphosphate  (cytosol)
   Genes: WP_037201609.1

81. 5'-nucleotidase (dIMP)
   DIMP + H2O -> Deoxyinosine + Phosphate  (cytosol)
   Genes: surE [WP_006946475_1]

82. Nucleoside triphosphate pyrophosphorylase (datp), EC 3.6.1.19
   DATP + H2O -> DAMP + H+ + Diphosphate  (cytosol)
   Genes: OCS65_RS21590 [WP_050034786_1] or OCS65_RS16480 [WP_050035144_1]

83. 5'-nucleotidase (dAMP), EC 3.1.3.89
   DAMP + H2O -> Deoxyadenosine + Phosphate  (cytosol)
   Genes: surE [WP_006946475_1]

84. Deoxyadenosine deaminase, EC 3.5.4.4
   Deoxyadenosine + H+ + H2O -> Deoxyinosine + Ammonium  (cytosol)
   Genes: WP_050034879.1

85. Ribonucleoside-diphosphate reductase (GDP), EC 1.17.4.1
   GDP + Reduced thioredoxin -> DGDP + H2O + Oxidized thioredoxin  (cytosol)
   Genes: trxA [WP_006934442_1] or WP_050035316.1 or WP_050035688.1 or (WP_006940540.1 and WP_043798885.1)

86. Deoxyguanylate kinase (dGMP:ATP), EC 2.7.4.8
   ATP + DGMP <-> ADP + DGDP  (cytosol)
   Genes: WP_082120242.1

87. Nucleoside-diphosphate kinase (ATP:dGDP), EC 2.7.4.6
   ATP + DGDP <-> ADP + DGTP  (cytosol)
   Genes: ndk [WP_006937234_1]

88. Nucleoside triphosphate pyrophosphorylase (dgtp), EC 3.6.1.19
   DGTP + H2O -> DGMP + H+ + Diphosphate  (cytosol)
   Genes: OCS65_RS21590 [WP_050034786_1]

89. 5'-nucleotidase (dGMP), EC 3.1.3.89
   DGMP + H2O -> Deoxyguanosine + Phosphate  (cytosol)
   Genes: surE [WP_006946475_1]

90. Nucleoside triphosphate tripolyhydrolase, EC 3.1.5.1
   DGTP + H2O -> Deoxyguanosine + Inorganic triphosphate  (cytosol)
   Genes: OCS65_RS12790 [WP_006947621_1]

91. Ribonucleoside-diphosphate reductase (UDP), EC 1.17.4.1
   Reduced thioredoxin + UDP -> DUDP + H2O + Oxidized thioredoxin  (cytosol)
   Genes: trxA [WP_006934442_1] or WP_050035316.1 or WP_050035688.1

Genes: WP_082120175.1, WP_050034879.1, WP_050035495.1, OCS65_RS05515, OCS65_RS10585, OCS65_RS13785, WP_043799585.1, WP_050035670.1, WP_082120315.1, OCS65_RS13335, WP_043798151.1, WP_006944474.1, OCS65_RS16180, OCS65_RS11085, WP_006936747.1, WP_029546788.1, dcd, WP_082120242.1, OCS65_RS22745, OCS65_RS11420, WP_006944975.1, OCS65_RS21410, WP_043802950.1, WP_050034324.1, WP_006942663.1, dut, OCS65_RS16415, OCS65_RS02590, OCS65_RS02630, WP_050036123.1, hpt, WP_029541357.1, ndk, WP_080688406.1, surE, rsgA, OCS65_RS21590, WP_037201609.1, WP_029544399.1, WP_044475771.1, OCS65_RS16480, OCS65_RS12790, WP_029544695.1, WP_050034983.1, WP_082120304.1, WP_050036149.1, trxA, WP_050035316.1, WP_050035688.1, WP_006940540.1, WP_043798885.1, WP_050036394.1, thyX, WP_050035570.1, WP_050036290.1, pyrH, pyrR, upp, WP_050035402.1, OCS65_RS28015